Galactose metabolism in Oryzias javanicus

Class: Carbohydrate metabolism. Proteins placed by automatic annotation (unreviewed entries).

Member: UDP-glucose--hexose-1-phosphate uridylyltransferase (EC 2.7.7.12). Genes: OJAV_G00118120 (A0A3S2MEE7)
  alpha-D-galactose 1-phosphate + UDP-alpha-D-glucose = alpha-D-glucose 1-phosphate + UDP-alpha-D-galactose [RHEA:13989]
Member: UDP-glucose 4-epimerase (EC 5.1.3.2); UDP-N-acetylglucosamine 4-epimerase (EC 5.1.3.7). Genes: OJAV_G00212060 (A0A3S2MDX4)
  UDP-alpha-D-glucose = UDP-alpha-D-galactose [RHEA:22168]
  UDP-N-acetyl-alpha-D-glucosamine = UDP-N-acetyl-alpha-D-galactosamine [RHEA:20517]
